Gut microbiome atlas model msp_1856: Ubiquinone and other terpenoid-quinone biosynthesis
Organism: unclassified Anaeroplasmataceae (metagenomic species pangenome msp_1856)
6 reactions.
The model file names no subsystems; reactions are grouped by the subsystem or pathway that their identifiers have in BiGG, VMH, KEGG or MetaCyc, so a group may be only a fragment of its pathway.

1. L-Tyrosine:2-oxoglutarate aminotransferase (rxn00527), EC 2.6.1.1, 2.6.1.1, 2.6.1.9, 2.6.1.5, 2.6.1.57, 2.6.1.9
   2-Oxoglutarate + L-Tyrosine <-> L-Glutamate + p-hydroxyphenylpyruvate  (cytosol)

2. O-Succinylbenzoate:CoA ligase (AMP-forming) (rxn02831), EC 6.2.1.26
   ATP + CoA + H+ + Succinylbenzoate -> PPi + AMP + Succinylbenzoyl-CoA  (cytosol)

3. rxn03397, EC 2.1.1.-
   S-Adenosyl-L-methionine + 2-Octaprenyl-6-methoxy-1,4-benzoquinone -> S-Adenosyl-homocysteine + H+ + 2-Octaprenyl-3-methyl-6-methoxy-1,4-benzoquinone  (cytosol)

4. rxn04674, EC 2.1.1.-
   S-Adenosyl-L-methionine + Demethylphylloquinone -> S-Adenosyl-homocysteine + H+ + Vitamin K1  (cytosol)

5. s-adenosylmethione:2-demethylmenaquinol methyltransferase (rxn06831), EC 2.1.1.-
   S-Adenosyl-L-methionine + H+ + 2dmmq7 -> S-Adenosyl-homocysteine + mql7  (cytosol)

6. 2-succinyl-5-enolpyruvyl-6-hydroxy-3-cyclohexene-1-carboxylate (rxn11702), EC 2.2.1.9
   2-Oxoglutarate + H+ + Isochorismate -> CO2 + 2-Succinyl-5-enolpyruvyl-6-hydroxy-3-cyclohexene-1-carboxylate  (cytosol)